# Cell cycle organisation > mitosis and meiosis > meiotic recombination > DNA strand exchange > DMC1-recruitment protein (BRCA2)

Organism: Brachypodium distachyon
Source: MapMan bin assignment (PLAZA 5.0)

Genes assigned to this bin (1):
- LOC100832537 (protein BREAST CANCER SUSCEPTIBILITY 2 homolog B)

Identifier: 13.3.5.4.2
Parent bin: Cell cycle organisation > mitosis and meiosis > meiotic recombination > DNA strand exchange
